Ubiquinone biosynthesis in Bisbaumannia pacifica

Class: Cofactor biosynthesis. Proteins placed by automatic annotation (unreviewed entries).

Member: chorismate lyase (EC 4.1.3.40). Genes: ubiC (HPA02_14950, A0A510X706)
  chorismate = 4-hydroxybenzoate + pyruvate [RHEA:16505]
Member: 4-hydroxybenzoate polyprenyltransferase (EC 2.5.1.39). Genes: ubiA (HPA02_14940, A0A510X890)
  all-trans-octaprenyl diphosphate + 4-hydroxybenzoate = 4-hydroxy-3-(all-trans-octaprenyl)benzoate + diphosphate [RHEA:27782]
Member: 2-methoxy-6-polyprenyl-1,4-benzoquinol methylase (EC 2.1.1.201); demethylmenaquinone methyltransferase (EC 2.1.1.163). Genes: ubiE (HPA02_25420, A0A510X9Z6)
  a 2-methoxy-6-(all-trans-polyprenyl)benzene-1,4-diol + S-adenosyl-L-methionine = a 5-methoxy-2-methyl-3-(all-trans-polyprenyl)benzene-1,4-diol + S-adenosyl-L-homocysteine + H(+) [RHEA:28286]
  a 2-demethylmenaquinol + S-adenosyl-L-methionine = a menaquinol + S-adenosyl-L-homocysteine + H(+) [RHEA:42640]
Member: 4-hydroxy-3-polyprenylbenzoate decarboxylase (EC 4.1.1.98). Genes: ubiD (HPA02_25260, A0A510XA60)
  a 4-hydroxy-3-(all-trans-polyprenyl)benzoate + H(+) = a 2-(all-trans-polyprenyl)phenol + CO2 [RHEA:41680]
Member: 3-demethylubiquinol 3-O-methyltransferase (EC 2.1.1.64); 2-polyprenyl-6-hydroxyphenol methylase (EC 2.1.1.222). Genes: ubiG (HPA02_09220, A0A510X5G0)
  a 3-demethylubiquinol + S-adenosyl-L-methionine = a ubiquinol + S-adenosyl-L-homocysteine + H(+) [RHEA:44380]
  a 3-(all-trans-polyprenyl)benzene-1,2-diol + S-adenosyl-L-methionine = a 2-methoxy-6-(all-trans-polyprenyl)phenol + S-adenosyl-L-homocysteine + H(+) [RHEA:31411]
Member: 3-demethoxyubiquinol 3-hydroxylase (EC 1.14.99.60). Genes: coq7 (HPA02_04910, A0A510X454)
  a 5-methoxy-2-methyl-3-(all-trans-polyprenyl)benzene-1,4-diol + AH2 + O2 = a 3-demethylubiquinol + A + H2O [RHEA:50908]
Other members. Genes: ubiK (HPA02_07050, A0A510X4R4), ubiJ (HPA02_25410, A0A510X9Z1), ubiB (HPA02_25400, A0A510XC28), HPA02_34040 (A0A510XDJ6), ubiH (HPA02_34800, A0A510XEQ9)
